L-leucine biosynthesis in Naasia lichenicola

Class: Amino-acid biosynthesis. Proteins placed by automatic annotation (unreviewed entries).

Sub-pathway: L-leucine from 3-methyl-2-oxobutanoate
Step 1 of 4: 2-isopropylmalate synthase (EC 2.3.3.13). Genes: leuA (E6C64_18585, A0A4S4FEY5)
  3-methyl-2-oxobutanoate + acetyl-CoA + H2O = (2S)-2-isopropylmalate + CoA + H(+) [RHEA:21524]
Step 2 of 4: 3-isopropylmalate dehydratase (EC 4.2.1.33). Genes: leuD (E6C64_06945, A0A4S4FQA1)
  (2R,3S)-3-isopropylmalate = (2S)-2-isopropylmalate [RHEA:32287]
Step 3 of 4: 3-isopropylmalate dehydrogenase (EC 1.1.1.85). Genes: leuB (E6C64_07095, A0A4S4FMZ9)
  (2R,3S)-3-isopropylmalate + NAD(+) = 4-methyl-2-oxopentanoate + CO2 + NADH [RHEA:32271]
Step 4 of 4: branched-chain-amino-acid transaminase (EC 2.6.1.42). Genes: E6C64_07090 (A0A4S4FNK0)
  L-valine + 2-oxoglutarate = 3-methyl-2-oxobutanoate + L-glutamate [RHEA:24813]
  L-leucine + 2-oxoglutarate = 4-methyl-2-oxopentanoate + L-glutamate [RHEA:18321]
  L-isoleucine + 2-oxoglutarate = (S)-3-methyl-2-oxopentanoate + L-glutamate [RHEA:24801]
